Glycolysis in Pipra filicauda

Class: Carbohydrate degradation. Proteins placed by automatic annotation (unreviewed entries).

Sub-pathway: D-glyceraldehyde 3-phosphate and glycerone phosphate from D-glucose
Step 1 of 4: hexokinase (EC 2.7.1.1); glucokinase (EC 2.7.1.2). Genes: LOC113987813 (A0A6J2GMP3), LOC113987812 (A0A6J2GNJ6), HKDC1 (A0A6J2J430)
  D-glucose + ATP = D-glucose 6-phosphate + ADP + H(+) [RHEA:17825]
  a D-hexose + ATP = a D-hexose 6-phosphate + ADP + H(+) [RHEA:22740]
Step 1 of 4: hexokinase (EC 2.7.1.1); glucokinase (EC 2.7.1.2). Genes: LOC113994885 (A0A6J2HSI3)
  D-glucose + ATP = D-glucose 6-phosphate + ADP + H(+) [RHEA:17825]
  a D-hexose + ATP = a D-hexose 6-phosphate + ADP + H(+) [RHEA:22740]
  D-fructose + ATP = D-fructose 6-phosphate + ADP + H(+) [RHEA:16125]
Step 1 of 4: hexokinase (EC 2.7.1.1); glucokinase (EC 2.7.1.2); mannokinase (EC 2.7.1.7). Genes: HK3 (A0A6J2GGF8), GCK (A0A6J2HSZ0)
  D-glucose + ATP = D-glucose 6-phosphate + ADP + H(+) [RHEA:17825]
  a D-hexose + ATP = a D-hexose 6-phosphate + ADP + H(+) [RHEA:22740]
  D-fructose + ATP = D-fructose 6-phosphate + ADP + H(+) [RHEA:16125]
  D-mannose + ATP = D-mannose 6-phosphate + ADP + H(+) [RHEA:11028]
Step 2 of 4: glucose-6-phosphate isomerase (EC 5.3.1.9). Genes: GPI (A0A6J2HIQ3)
  alpha-D-glucose 6-phosphate = beta-D-fructose 6-phosphate [RHEA:11816]
Step 3 of 4: 6-phosphofructokinase (EC 2.7.1.11). Genes: LOC113985975 (A0A6J2GCG7), LOC113985068 (A0A7R5KG90), LOC113982296 (A0A7R5L8B2)
  beta-D-fructose 6-phosphate + ATP = beta-D-fructose 1,6-bisphosphate + ADP + H(+) [RHEA:16109]
Step 4 of 4: fructose-bisphosphate aldolase (EC 4.1.2.13). Genes: ALDOB (A0A6J2G4U6), ALDOC (A0A6J2H5H0)
  beta-D-fructose 1,6-bisphosphate = D-glyceraldehyde 3-phosphate + dihydroxyacetone phosphate [RHEA:14729]

Sub-pathway: D-glyceraldehyde 3-phosphate from glycerone phosphate
Step 1 of 1: triose-phosphate isomerase (EC 5.3.1.1); methylglyoxal synthase (EC 4.2.3.3). Genes: TPI1 (A0A6J2FSY3)
  D-glyceraldehyde 3-phosphate = dihydroxyacetone phosphate [RHEA:18585]
  dihydroxyacetone phosphate = methylglyoxal + phosphate [RHEA:17937]

Sub-pathway: pyruvate from D-glyceraldehyde 3-phosphate
Step 1 of 5: glyceraldehyde-3-phosphate dehydrogenase (phosphorylating) (EC 1.2.1.12); glyceraldehyde-3-phosphate dehydrogenase (NAD(P)(+)) (phosphorylating) (EC 1.2.1.59). Genes: GAPDH (A0A6J2HFC9)
  D-glyceraldehyde 3-phosphate + phosphate + NAD(+) = (2R)-3-phospho-glyceroyl phosphate + NADH + H(+) [RHEA:10300]
  S-nitroso-L-cysteinyl-[GAPDH] + L-cysteinyl-[protein] = L-cysteinyl-[GAPDH] + S-nitroso-L-cysteinyl-[protein] [RHEA:66684]
Step 2 of 5: phosphoglycerate kinase (EC 2.7.2.3). Genes: PGK1 (A0A6J2G966)
  (2R)-3-phosphoglycerate + ATP = (2R)-3-phospho-glyceroyl phosphate + ADP [RHEA:14801]
Step 4 of 5: phosphopyruvate hydratase (EC 4.2.1.11). Genes: ENO1 (A0A6J2HAT9), LOC113983365 (A0A7R5L7A6)
  (2R)-2-phosphoglycerate = phosphoenolpyruvate + H2O [RHEA:10164]
Step 5 of 5: pyruvate kinase (EC 2.7.1.40). Genes: PKM (A0A6J2GWM9)
  pyruvate + ATP = phosphoenolpyruvate + ADP + H(+) [RHEA:18157]

Not placed at a step:
Other members. Genes: ENO2 (A0A6J2FSX8), ENO4 (A0A6J2H3I2)
